Organism: Vannielia litorea. Proteins placed by automatic annotation (unreviewed entries).

Sub-pathway: L-cysteine from L-serine
Step 1 of 2: serine O-acetyltransferase (EC 2.3.1.30). Genes: SAMN05444002_1303 (A0A1N6F280)
  L-serine + acetyl-CoA = O-acetyl-L-serine + CoA [RHEA:24560]

Pathway: L-cysteine biosynthesis (amino-acid biosynthesis) in Vannielia litorea.
